MapMan bin: Photosynthesis > photophosphorylation > chlororespiration > NADH dehydrogenase-like (NDH) complex > assembly and maintenance > assembly factor (NDF5)
Species: Asparagus officinalis
Database: MapMan bin assignment (PLAZA 5.0)
Identifier: 1.1.8.1.6.7
Parent bin: Photosynthesis > photophosphorylation > chlororespiration > NADH dehydrogenase-like (NDH) complex > assembly and maintenance

Genes assigned to this bin (2):
- evm.TU.AsparagusV1_01.3404.V1.1
- evm.TU.AsparagusV1_05.1793.V1.1
